Pseudoalteromonas marina ECSMB14103
===================================

Carbohydrate-active enzymes of this genome, by CAZy family (locus or protein name [GenBank protein]).
Taxonomy ID: 267375
Lineage: cellular organisms; Bacteria; Pseudomonadati; Pseudomonadota; Gammaproteobacteria; Alteromonadales; Pseudoalteromonadaceae; Pseudoalteromonas
Glycoside Hydrolases (GH) in 31 proteins; GlycosylTransferases (GT) in 25 proteins; Polysaccharide Lyases (PL) in 4 proteins; Carbohydrate Esterases (CE) in 2 proteins; Carbohydrate-Binding Modules (CBM) in 8 proteins

GH1
  CPA52_06895 [ATG57974.1]
  CPA52_06750 [ATG57946.1]
GH2
  CPA52_12840 (LacZ) [ATG59062.1]
GH3
  CPA52_09210 [ATG58410.1]
  CPA52_09230 [ATG58414.1]
  CPA52_06905 [ATG57976.1]
  CPA52_06755 [ATG57947.1]
GH8
  CPA52_04465 [ATG57546.1]
GH9
  CPA52_09205 [ATG58409.1]
GH13
  CPA52_07275 [ATG58048.1]
  CPA52_03205 [ATG57307.1]
  CPA52_07295 [ATG58052.1]
  CPA52_02715 [ATG57223.1]
  CPA52_07290 [ATG58051.1]
GH15
  CPA52_07305 [ATG58054.1]
GH23
  CPA52_15965 [ATG59625.1]
  CPA52_03540 [ATG57368.1]
GH23+CBM50+CBM50
  CPA52_01610 [ATG57015.1]
GH23+CBM50+CBM50+CBM50
  CPA52_05500 [ATG59670.1]
GH31
  CPA52_00235 [ATG56758.1]
GH36
  CPA52_01130 [ATG56924.1]
GH73
  CPA52_11815 [ATG58864.1]
GH97
  CPA52_15165 [ATG59486.1]
GH166+CE21
  CPA52_12155 [ATG58928.1]
GH171
  CPA52_02775 [ATG57231.1]
GH186
  CPA52_15640 [ATG59570.1]
GHnc
  CPA52_06875 [ATG59680.1]
  CPA52_11390 [ATG59717.1]
  CPA52_10950 [ATG58706.1]
  CPA52_06355 [ATG57872.1]
GT1
  CPA52_14425 [ATG59351.1]
GT2
  CPA52_09350 [ATG58436.1]
  CPA52_13940 [ATG59259.1]
  CPA52_09310 [ATG58428.1]
  CPA52_15645 [ATG59571.1]
  CPA52_14025 [ATG59275.1]
  CPA52_04475 [ATG57548.1]
GT4
  CPA52_13915 [ATG59254.1]
  CPA52_09345 [ATG58435.1]
  CPA52_13930 [ATG59257.1]
  CPA52_14005 [ATG59271.1]
  CPA52_12180 [ATG58933.1]
  CPA52_09315 [ATG58429.1]
  CPA52_03595 [ATG57378.1]
  CPA52_09275 [ATG58421.1]
GT9
  CPA52_03605 [ATG57380.1]
GT19
  CPA52_05185 [ATG57679.1]
GT28
  CPA52_13285 (MurG) [ATG59148.1]
GT30
  CPA52_03570 [ATG57373.1]
GT51
  CPA52_14365 [ATG59339.1]
  CPA52_03950 (MrcB) [ATG57446.1]
GT119
  CPA52_13290 [ATG59149.1]
  CPA52_10945 [ATG58705.1]
GT121
  CPA52_09335 [ATG58433.1]
GTnc
  CPA52_09325 [ATG58431.1]
PL6
  CPA52_10505 [ATG59704.1]
  CPA52_10465 [ATG58642.1]
PL7
  CPA52_12905 [ATG59074.1]
PL17
  CPA52_10500 [ATG58648.1]
CE11
  CPA52_13255 (LpxC) [ATG59142.1]
CBM41+CBM48+GH13
  CPA52_15085 [ATG59471.1]
CBM50
  CPA52_12260 [ATG58949.1]
  CPA52_01475 [ATG56990.1]
  CPA52_15905 [ATG59613.1]
CBM73
  CPA52_15690 [ATG59755.1]